Organism: Petunia axillaris
Source: MapMan bin assignment (PLAZA 5.0)

Genes assigned to this bin (3):
- Peaxi162Scf00194g00213
- Peaxi162Scf00052g01817
- Peaxi162Scf00071g00210

MapMan bin: External stimuli response > light > red/far red light > transcriptional regulator (PIF)
Identifier: 26.1.1.7
Parent bin: External stimuli response > light > red/far red light
